Organism: Desulfomicrobium apsheronum. Proteins placed by automatic annotation (unreviewed entries).

Member: enoyl-[acyl-carrier-protein] reductase (NADH) (EC 1.3.1.9). Genes: SAMN04488082_11744 (A0A1I3XQY8)
  a 2,3-saturated acyl-[ACP] + NAD(+) = a (2E)-enoyl-[ACP] + NADH + H(+) [RHEA:10240]
Member: beta-ketoacyl-[acyl-carrier-protein] synthase III (EC 2.3.1.180). Genes: fabH (SAMN04488082_107120, A0A1I3UDS0)
  malonyl-[ACP] + acetyl-CoA + H(+) = 3-oxobutanoyl-[ACP] + CO2 + CoA [RHEA:12080]
Member: 3-oxoacyl-[acyl-carrier-protein] reductase (EC 1.1.1.100). Genes: SAMN04488082_107121 (A0A1I3UBG7)
  a (3R)-hydroxyacyl-[ACP] + NADP(+) = a 3-oxoacyl-[ACP] + NADPH + H(+) [RHEA:17397]
Member: beta-ketoacyl-[acyl-carrier-protein] synthase I (EC 2.3.1.41); beta-ketoacyl-[acyl-carrier-protein] synthase II (EC 2.3.1.179). Genes: SAMN04488082_107123 (A0A1I3UGM6)
  a fatty acyl-[ACP] + malonyl-[ACP] + H(+) = a 3-oxoacyl-[ACP] + holo-[ACP] + CO2 [RHEA:22836]
  (9Z)-hexadecenoyl-[ACP] + malonyl-[ACP] + H(+) = 3-oxo-(11Z)-octadecenoyl-[ACP] + holo-[ACP] + CO2 [RHEA:55040]
Other members. Genes: acpP (SAMN04488082_107122, A0A1I3UD29), acpP (SAMN04488082_11135, A0A1I3VTJ1)

Pathway: fatty acid biosynthesis (lipid metabolism) in Desulfomicrobium apsheronum.
